(R)-pantothenate biosynthesis in Dyella monticola

Class: Cofactor biosynthesis. Proteins placed by automatic annotation (unreviewed entries).

Sub-pathway: (R)-pantoate from 3-methyl-2-oxobutanoate
Step 1 of 2: 3-methyl-2-oxobutanoate hydroxymethyltransferase (EC 2.1.2.11). Genes: panB (DWU98_20680, A0A370WS66)
  (6R)-5,10-methylene-5,6,7,8-tetrahydrofolate + 3-methyl-2-oxobutanoate + H2O = 2-dehydropantoate + (6S)-5,6,7,8-tetrahydrofolate [RHEA:11824]
Step 2 of 2: 2-dehydropantoate 2-reductase (EC 1.1.1.169). Genes: DWU98_19655 (A0A370WSM6), DWU98_19110 (A0A370WSS6)
  (R)-pantoate + NADP(+) = 2-dehydropantoate + NADPH + H(+) [RHEA:16233]

Sub-pathway: beta-alanine from L-aspartate
Step 1 of 1: aspartate 1-decarboxylase (EC 4.1.1.11). Genes: panD (DWU98_20670, A0A370WS48)
  L-aspartate + H(+) = beta-alanine + CO2 [RHEA:19497]

Sub-pathway: (R)-pantothenate from (R)-pantoate and beta-alanine
Step 1 of 1: pantoate--beta-alanine ligase (AMP-forming) (EC 6.3.2.1). Genes: panC (DWU98_20675, A0A370WRT6)
  (R)-pantoate + beta-alanine + ATP = (R)-pantothenate + AMP + diphosphate + H(+) [RHEA:10912]
